Spermine biosynthesis

Organism: Physcomitrella patens
Source: Plant Reactome R-PPA-1119317; GO: spermine biosynthetic process (GO:0006597)

Inferred computationally, by protein orthology, from the curated rice pathway; names of forms and residue numbers follow that pathway's proteins.

Part of: Amine and polyamine biosynthesis

Steps in order:

(1) Adenosylmethionine decarboxylase
AdoMet -> CO2 + dc-AdoMet
Compartment: cytosol
Enzyme or catalyst: Homologues of adenosinemethionine decarboxylase (LOC_Os04g42090), adenosylmethionine decarboxylase activity (EC 4.1.1.50)
Where:
  AdoMet = S-adenosyl-L-methionine zwitterion
  dc-AdoMet = S-adenosylmethioninaminium
  Homologues of adenosinemethionine decarboxylase (LOC_Os04g42090) = any of LOC112292569, LOC112286818, Pp3c23_21570, LOC112273469, LOC112292822
Followed by: step 2
Leads on, in another pathway, to: Spermidine synthase (in Spermidine biosynthesis)

(2) Spermine synthase
dc-AdoMet + SPM -> 5'-methylthioadenosine + SPN
Compartment: cytosol
Enzyme or catalyst: Homologues of spermidine synthase (LOC_OS06G33710.1), spermine synthase activity (EC 2.5.1.22)
Where:
  SPM = spermidine(3+)
  5'-methylthioadenosine = 5'-S-methyl-5'-thioadenosine
  SPN = spermine(4+)
  Homologues of spermidine synthase (LOC_OS06G33710.1) = any of LOC112294006, LOC112286687, LOC112279130

Participating genes (8): LOC112273469, LOC112279130, LOC112286687, LOC112286818, LOC112292569, LOC112292822, LOC112294006, Pp3c23_21570